L-valine degradation in Aegilops tauschii subsp. strangulata

Class: Amino-acid degradation. Proteins placed by automatic annotation (unreviewed entries).

Member: 3-hydroxyisobutyrate dehydrogenase (EC 1.1.1.31). Genes: AET7Gv21134000 (A0A453SWN2), LOC109781405 (A0A453SX07)
  3-hydroxy-2-methylpropanoate + NAD(+) = 2-methyl-3-oxopropanoate + NADH + H(+) [RHEA:17681]
